Regulon: Cc01_g11010 targets
Species: Coffea canephora
Database: PlantRegMap
Method: promoter scan with the factor's binding motif, no further support

Genes with the motif in their promoter (236):
Cc08_g05790, Cc07_g18220, Cc10_g00060, Cc08_g00770, Cc02_g25920, Cc07_g01170, Cc02_g31070, Cc02_g13500, Cc02_g15120, Cc09_g01250, Cc06_g18100, Cc09_g09840, Cc03_g02430, Cc07_g15040, Cc10_g02030, Cc04_g00400, Cc06_g08520, Cc09_g07080, Cc00_g05930, Cc02_g03990, Cc00_g08840, Cc07_g18900, Cc04_g08070, Cc07_g13550, Cc02_g00880,
Cc10_g14340, Cc06_g01380, Cc01_g09570, Cc02_g02670, Cc09_g10540, Cc10_g05190, Cc07_g19650, Cc02_g27810, Cc07_g15170, Cc03_g12110, Cc11_g03680, Cc06_g08470, Cc00_g11480, Cc03_g15730, Cc02_g38630, Cc10_g10600, Cc06_g22990, Cc05_g16330, Cc00_g31010, Cc01_g11220, Cc07_g06800, Cc02_g37650, Cc07_g03540, Cc01_g04280, Cc00_g26740,
Cc08_g13580, Cc05_g11630, Cc06_g05410, Cc09_g07090, Cc07_g08620, Cc00_g23900, Cc06_g07390, Cc00_g24890, Cc02_g09050, Cc06_g15270, Cc08_g04560, Cc07_g05910, Cc00_g06480, Cc04_g10100, Cc04_g03840, Cc02_g04990, Cc10_g05630, Cc03_g07300, Cc03_g09670, Cc05_g12450, Cc03_g08260, Cc11_g16580, Cc01_g05120, Cc07_g04840, Cc07_g11630,
Cc03_g00410, Cc07_g21370, Cc11_g12530, Cc04_g15220, Cc02_g26880, Cc10_g12130, Cc07_g12370, Cc00_g08950, Cc02_g36200, Cc08_g15420, Cc04_g12020, Cc00_g10350, Cc08_g08830, Cc11_g07830, Cc05_g09910, Cc11_g13560, Cc02_g19080, Cc01_g15190, Cc08_g10730, Cc00_g04210, Cc10_g10930, Cc05_g15590, Cc02_g21080, Cc04_g13000, Cc02_g17430,
Cc08_g09080, Cc11_g01510, Cc02_g39460, Cc06_g18160, Cc06_g04430, Cc08_g08540, Cc01_g00410, Cc04_g00540, Cc02_g04190, Cc05_g11620, Cc07_g12930, Cc10_g02390, Cc01_g00940, Cc08_g10990, Cc06_g04390, Cc11_g00700, Cc05_g06930, Cc10_g14800, Cc00_g33210, Cc04_g12610, Cc00_g07360, Cc09_g06010, Cc00_g23710, Cc00_g23240, Cc05_g04880,
Cc00_g10140, Cc02_g16360, Cc10_g16220, Cc04_g12970, Cc11_g08090, Cc05_g05120, Cc00_g14720, Cc04_g13220, Cc06_g13120, Cc01_g14040, Cc00_g06320, Cc00_g01820, Cc06_g20670, Cc02_g26090, Cc03_g05090, Cc02_g11120, Cc07_g06560, Cc11_g09770, Cc03_g12410, Cc09_g00890, Cc01_g15500, Cc08_g01500, Cc00_g33910, Cc07_g20810, Cc09_g04990,
Cc07_g00830, Cc00_g27220, Cc01_g17850, Cc05_g01550, Cc02_g06030, Cc02_g05910, Cc08_g11400, Cc02_g33420, Cc09_g07840, Cc00_g25910, Cc02_g31820, Cc02_g39940, Cc05_g04030, Cc03_g08330, Cc10_g06350, Cc08_g15080, Cc03_g08990, Cc01_g09200, Cc03_g09090, Cc07_g14620, Cc02_g17160, Cc00_g25520, Cc01_g19390, Cc10_g01390, Cc00_g24350,
Cc07_g07180, Cc10_g16230, Cc07_g00520, Cc02_g23230, Cc08_g04370, Cc07_g15960, Cc04_g03430, Cc09_g06730, Cc07_g13650, Cc04_g14340, Cc02_g05000, Cc10_g16100, Cc00_g20550, Cc02_g15900, Cc00_g20560, Cc02_g14230, Cc05_g14610, Cc02_g06560, Cc06_g02930, Cc10_g07630, Cc07_g06520, Cc08_g03100, Cc08_g10760, Cc01_g06030, Cc10_g09670,
Cc01_g14640, Cc00_g06800, Cc05_g13810, Cc02_g38370, Cc01_g20610, Cc00_g04730, Cc04_g04480, Cc00_g30730, Cc10_g05070, Cc08_g02290, Cc02_g39110, Cc05_g15540, Cc11_g05860, Cc09_g08700, Cc05_g02010, Cc10_g02460, Cc06_g14370, Cc07_g02170, Cc00_g13940, Cc10_g00640, Cc02_g00460, Cc00_g34210, Cc02_g36250, Cc02_g38920, Cc05_g00710,
Cc00_g11420, Cc02_g22680, Cc01_g14110, Cc04_g16130, Cc02_g24830, Cc00_g29240, Cc11_g13670, Cc02_g02230, Cc07_g05010, Cc11_g03780, Cc02_g38070
